Organism: Asparagus officinalis
Source: MapMan bin assignment (PLAZA 5.0)

Genes assigned to this bin (2):
- evm.TU.AsparagusV1_01.2206.V1.1
- evm.TU.AsparagusV1_06.1197.V1.1

MapMan bin: Vesicle trafficking > post-Golgi trafficking > target membrane fusion > membrane fusion complexes > Qc-type SNARE components > SYP7-group component
Identifier: 22.3.5.1.4.3
Parent bin: Vesicle trafficking > post-Golgi trafficking > target membrane fusion > membrane fusion complexes > Qc-type SNARE components
